# Bacterial chemotaxis - Paracoccus sp. Arc7-R13
KEGG pathway parr02030
Organism: Paracoccus sp. Arc7-R13 (Prokaryotes > Bacteria > Alphaproteobacteria > Paracoccus)
Derived from the reference map by orthology, which does not show that the pathway is active here.
Class: Cellular Processes > Cell motility

[Interactions and regulation (reference wiring, genes placed by orthology)]
EOJ32_13000 [cheA] activates EOJ32_12995 [cheY]/EOJ32_13015 [cheY] and EOJ32_12985 [cheB]/EOJ32_13410 [cheBR] by phosphorylation.
EOJ32_12985 [cheB]/EOJ32_13410 [cheBR] activates and inhibits EOJ32_12965 [mcp] group (EOJ32_12965 [mcp], EOJ32_12975 [mcp], EOJ32_13805 [mcp], EOJ32_16545 [mcp], EOJ32_16805 [mcp], EOJ32_17520 [mcp]) by demethylation.
EOJ32_12965 [mcp] group activates the complex of EOJ32_13005 [cheW] + EOJ32_13000 [cheA].
EOJ32_12995 [cheY]/EOJ32_13015 [cheY] acts indirectly on the complex of EOJ32_03135 [fliN] + EOJ32_12600 [fliM] + EOJ32_07885 [fliG].
The complex of EOJ32_03135 [fliN] + EOJ32_12600 [fliM] + EOJ32_07885 [fliG] acts indirectly on the complex of motA + EOJ32_03460 [motB].
EOJ32_12980 [cheD] activates EOJ32_12965 [mcp] group.
EOJ32_11950 [cheR]/EOJ32_13010 [cheR]/EOJ32_13410 [cheBR] activates and inhibits EOJ32_12965 [mcp] group by methylation.
EOJ32_03135 [fliN] inhibits EOJ32_12995 [cheY]/EOJ32_13015 [cheY] by dephosphorylation.
D-Ribose activates EOJ32_04005 [rbsB] group (EOJ32_04005 [rbsB], EOJ32_13375 [rbsB], EOJ32_15845 [rbsB], EOJ32_18090 [rbsB]).

[Genes]
EOJ32_12965: globin-coupled sensor protein [K03406]
EOJ32_12975: methyl-accepting chemotaxis protein [K03406]
EOJ32_13805: methyl-accepting chemotaxis protein [K03406]
EOJ32_16545: methyl-accepting chemotaxis protein [K03406]
EOJ32_16805: methyl-accepting chemotaxis protein [K03406]
EOJ32_17520: methyl-accepting chemotaxis protein [K03406]
EOJ32_04005: LacI family transcriptional regulator [K10439]
EOJ32_13375: ABC transporter substrate-binding protein [K10439]
EOJ32_15845: LacI family transcriptional regulator [K10439]
EOJ32_18090: sugar ABC transporter substrate-binding protein [K10439]
EOJ32_13000: chemotaxis protein CheA [K03407; EC 2.7.13.3]
EOJ32_13005: chemotaxis protein CheW [K03408]
EOJ32_12995: response regulator [K03413]
EOJ32_13015: response regulator [K03413]
EOJ32_12985: chemotaxis protein CheB [K03412; EC 3.1.1.61, 3.5.1.44]
EOJ32_13410: chemotaxis protein CheB [K13924; EC 2.1.1.80, 3.1.1.61]
EOJ32_12980: chemotaxis protein CheD [K03411; EC 3.5.1.44]
EOJ32_11950: protein-glutamate O-methyltransferase CheR [K00575; EC 2.1.1.80]
EOJ32_13010: chemotaxis protein [K00575; EC 2.1.1.80]
EOJ32_07885: flagellar motor switch protein FliG [K02410]
EOJ32_12600: hypothetical protein [K02416]
EOJ32_03135: FliM/FliN family flagellar motor switch protein [K02417]
motA (EOJ32_03165): flagellar motor stator protein MotA [K02556]
EOJ32_03460: chemotaxis protein MotB [K02557]
